MapMan bin: Nucleotide metabolism > pyrimidines > de novo biosynthesis
Species: Salvia bowleyana
Database: MapMan bin assignment (PLAZA 5.0)
Identifier: 6.2.1
Parent bin: Nucleotide metabolism > pyrimidines
Child terms with annotated genes: Nucleotide metabolism > pyrimidines > de novo biosynthesis > carbamoyl phosphate synthetase heterodimer (3); Nucleotide metabolism > pyrimidines > de novo biosynthesis > dihydroorotase (2); Nucleotide metabolism > pyrimidines > de novo biosynthesis > dihydroorotate dehydrogenase (1); Nucleotide metabolism > pyrimidines > de novo biosynthesis > UMP synthase (2); Nucleotide metabolism > pyrimidines > de novo biosynthesis > CTP synthetase (1)

Nucleotide metabolism > pyrimidines > de novo biosynthesis > carbamoyl phosphate synthetase heterodimer (3):
SalBow5G4447, SalBow6G4004, SalBow5G2472

Nucleotide metabolism > pyrimidines > de novo biosynthesis > dihydroorotase (2):
SalBow1G1167, SalBow1G7481

Nucleotide metabolism > pyrimidines > de novo biosynthesis > dihydroorotate dehydrogenase (1):
- SalBow5G5328

Nucleotide metabolism > pyrimidines > de novo biosynthesis > UMP synthase (2):
SalBow5G3827, SalBow5G4847

Nucleotide metabolism > pyrimidines > de novo biosynthesis > CTP synthetase (1):
SalBow8G0315
